A KEGG organism pathway
Organism: Pseudosulfitobacter sp. DSM 107133
Derived from the reference map by orthology, which does not show that the pathway is active here.
Only part of this genome's gene assignments is listed here.

Reactions:
- UDP-glucose <=> UDP-glucuronate. UDP-glucose + H2O + 2 NAD+ <=> UDP-glucuronate + 2 NADH + 2 H+ (R00286, EC 1.1.1.22). Catalysed by UDPglucose 6-dehydrogenase: rkpK (DSM107133_04030).
- D-Xylulose <=> D-Xylulose 5-phosphate. ATP + D-Xylulose <=> ADP + D-Xylulose 5-phosphate (R01639, EC 2.7.1.17). Catalysed by xylulokinase: xylB (DSM107133_00562).

This pathway is Pentose and glucuronate interconversions - Pseudosulfitobacter sp. DSM 107133.
KEGG pathway psdm00040
Class: Metabolism > Carbohydrate metabolism
